A KEGG organism pathway
Organism: Streptomyces lunaelactis (Prokaryotes > Bacteria > Actinomycetota > Streptomyces)
The steps and any description are KEGG's general ones. This genome's genes are matched to them by orthology.

Reactions
* Succinate + Quinone => Fumarate + Hydroquinone. Quinone + Succinate <=> Hydroquinone + Fumarate (R02164, EC 1.3.5.1). Catalysed by succinate dehydrogenase flavoprotein subunit: SLUN_24670, SLUN_25900; succinate dehydrogenase iron-sulfur subunit: SLUN_24665, SLUN_25895; succinate dehydrogenase cytochrome b subunit: sdhC (SLUN_24680); succinate dehydrogenase membrane anchor subunit: SLUN_24675.
* Ubiquinone + NADH + H+ => Ubiquinol + NAD+. Ubiquinone + NADH + H+ + 4 H+ <=> Ubiquinol + NAD+ + 4 H+ (R11945, EC 7.1.1.2). Catalysed by NADH-quinone oxidoreductase subunit A: SLUN_23315, SLUN_23580; NADH-quinone oxidoreductase subunit B: SLUN_23320, SLUN_23585; NADH-quinone oxidoreductase subunit C: SLUN_23325; NADH-quinone oxidoreductase subunit D: SLUN_22465, SLUN_23330; NADH-quinone oxidoreductase subunit E: SLUN_23335; NADH-quinone oxidoreductase subunit F: SLUN_23340, SLUN_32860; NADH-quinone oxidoreductase subunit G: SLUN_23345; NADH-quinone oxidoreductase subunit H: SLUN_23350, SLUN_23595; NADH-quinone oxidoreductase subunit I: SLUN_23355, SLUN_23600; NADH-quinone oxidoreductase subunit J: SLUN_23360, SLUN_23605; NADH-quinone oxidoreductase subunit K: SLUN_23365, SLUN_23610; NADH-quinone oxidoreductase subunit L: SLUN_23370, SLUN_23615; NADH-quinone oxidoreductase subunit M: SLUN_23375, SLUN_23620; NADH-quinone oxidoreductase subunit N: SLUN_23380, SLUN_23625.

Other genes on the map
* SLUN_01970: FAD-dependent oxidoreductase [K03885; EC 1.6.5.9]
* SLUN_07235: oxidoreductase [K03885; EC 1.6.5.9]
* SLUN_15935: NADH dehydrogenase FAD-containing subunit [K03885; EC 1.6.5.9]
* SLUN_18660: FAD-dependent oxidoreductase [K03885; EC 1.6.5.9]
* SLUN_19235: oxidoreductase [K03885; EC 1.6.5.9]
* SLUN_25140: FAD-dependent oxidoreductase [K03885; EC 1.6.5.9]
* SLUN_31460: FAD-dependent oxidoreductase [K03885; EC 1.6.5.9]
* SLUN_10525: ubiquinol-cytochrome C reductase [K03890; EC 7.1.1.8]
* SLUN_00595: ubiquinol-cytochrome c reductase cytochrome b subunit [K03891; EC 7.1.1.8]
* SLUN_10520: ubiquinol-cytochrome c reductase cytochrome b subunit [K03891; EC 7.1.1.8]
* SLUN_10530: cystathionine beta-lyase [K03889; EC 7.1.1.8]
* SLUN_09280: protoheme IX farnesyltransferase [K02257; EC 2.5.1.141]
* SLUN_10550: cytochrome C oxidase subunit IV [K27109; EC 7.1.1.9]
* SLUN_10535: cytochrome B [K02276; EC 7.1.1.9]
* ctaD (SLUN_00585): cytochrome c oxidase subunit I [K02274; EC 7.1.1.9]
* ctaD (SLUN_08325): cytochrome c oxidase subunit I [K02274; EC 7.1.1.9]
* ctaD (SLUN_10555): cytochrome c oxidase subunit I [K02274; EC 7.1.1.9]
* coxB (SLUN_10560): cytochrome c oxidase subunit II [K02275; EC 7.1.1.9]
* SLUN_09265: cytochrome B [K02259; EC 1.17.99.9]
* SLUN_19680: cytochrome ubiquinol oxidase subunit I [K00425; EC 7.1.1.7]
* SLUN_31465: cytochrome ubiquinol oxidase subunit I [K00425; EC 7.1.1.7]
* cydB (SLUN_19675): cytochrome d ubiquinol oxidase subunit II [K00426; EC 7.1.1.7]
* SLUN_31470: cytochrome BD oxidase subunit II [K00426; EC 7.1.1.7]
* SLUN_27125: F0F1 ATP synthase subunit alpha [K02111; EC 7.1.2.2, 7.2.2.1]
* atpD (SLUN_27135): F0F1 ATP synthase subunit beta [K02112; EC 7.1.2.2, 7.2.2.1]
* SLUN_27130: F0F1 ATP synthase subunit gamma [K02115]
* SLUN_27120: F0F1 ATP synthase subunit delta [K02113]
* SLUN_27140: F0F1 ATP synthase subunit epsilon [K02114]
* atpB (SLUN_27105): ATP synthase F0 subunit A [K02108]
* SLUN_27115: F0F1 ATP synthase subunit B [K02109]
* atpE (SLUN_27110): ATP synthase F0 subunit C [K02110]
* SLUN_22370: inorganic pyrophosphatase [K01507; EC 3.6.1.1]
* SLUN_18475: RNA degradosome polyphosphate kinase [K00937; EC 2.7.4.1]
* ppk2 (SLUN_02270): polyphosphate kinase 2 [K22468; EC 2.7.4.34]

Compounds on the reference map, across all species
H2O; ATP; NAD+; NADH; Oxygen; ADP; Orthophosphate; Diphosphate; Succinate; H+; Fumarate; Triphosphate

Name of this pathway: Oxidative phosphorylation - Streptomyces lunaelactis
KEGG pathway slk00190
Class: Metabolism > Energy metabolism

Modules complete in this genome
* NADH:quinone oxidoreductase, prokaryotes (M00144)
* Succinate dehydrogenase, prokaryotes (M00149)
* Cytochrome bc1 complex respiratory unit (M00151)
* Cytochrome c oxidase, prokaryotes (M00155)
* F-type ATPase, prokaryotes and chloroplasts (M00157)
